Organism: Homo sapiens
Evidence: text mining, prediction, high-throughput screens or automatic expansion of pathway diagrams; not curated as such by hand

Text-mined or predicted regulation:
AHR (Aryl hydrocarbon receptor) induces transcription of [this gene product] [ExTRI; PMID 22644701]
NR1I2 (Nuclear receptor subfamily 1 group I member 2) induces transcription of [this gene product] [ExTRI; PMID 22644701]
NR1I3 (Nuclear receptor subfamily 1 group I member 3) induces transcription of [this gene product] [ExTRI; PMID 22644701]
Transcription factors without a cited paper, each regulates transcription of [this gene product]: CTCF, EGR1, ETS1, FOXA1, GATA3, HNF4A, SOX2, STAT1, TFAP2C [PAZAR, DoRothEA confidence D]; ELF5, SETDB1 [ReMap, DoRothEA confidence D]; POU2F1 [RegNetwork, TRED, DoRothEA confidence D]; SPI1 [ENCODE-proximal, PAZAR, DoRothEA confidence D]; ZNF274 [HOCOMOCO, ReMap, DoRothEA confidence C]

Target: NAT1
Identifier: P18440
Protein name: Arylamine N-acetyltransferase 1